Organism: Halomonas binhaiensis. Proteins placed by automatic annotation (unreviewed entries).

Sub-pathway: L-homoserine from L-aspartate
Step 1 of 3: aspartate kinase (EC 2.7.2.4). Genes: E4T21_17150 (A0A5C1NIC9)
  L-aspartate + ATP = 4-phospho-L-aspartate + ADP [RHEA:23776]
Step 2 of 3: aspartate-semialdehyde dehydrogenase (EC 1.2.1.11). Genes: asd (E4T21_08355, A0A5C1NE79)
  L-aspartate 4-semialdehyde + phosphate + NADP(+) = 4-phospho-L-aspartate + NADPH + H(+) [RHEA:24284]
Step 3 of 3: homoserine dehydrogenase (EC 1.1.1.3). Genes: E4T21_18485 (A0A5C1NHZ8)
  L-homoserine + NAD(+) = L-aspartate 4-semialdehyde + NADH + H(+) [RHEA:15757]

Sub-pathway: O-succinyl-L-homoserine from L-homoserine
Step 1 of 1: homoserine O-succinyltransferase (EC 2.3.1.46). Genes: metXS (E4T21_19780, A0A5C1NM92)
  L-homoserine + succinyl-CoA = O-succinyl-L-homoserine + CoA [RHEA:22008]

Sub-pathway: L-homocysteine from O-succinyl-L-homoserine
Step 1 of 1. Genes: metZ (E4T21_08395, A0A5C1ND06)
  O-succinyl-L-homoserine + hydrogen sulfide = L-homocysteine + succinate [RHEA:27826]

Sub-pathway: L-methionine from L-homocysteine (MetH route)
Step 1 of 1: methionine synthase (EC 2.1.1.13). Genes: metH (E4T21_09510, A0A5C1NFX5)
  (6S)-5-methyl-5,6,7,8-tetrahydrofolate + L-homocysteine = (6S)-5,6,7,8-tetrahydrofolate + L-methionine [RHEA:11172]

Pathway: L-methionine biosynthesis via de novo pathway (amino-acid biosynthesis) in Halomonas binhaiensis.
